A KEGG organism pathway
Organism: Clostridium gelidum (Prokaryotes > Bacteria > Clostridia > Clostridium)
Derived from the reference map by orthology, which does not show that the pathway is active here.

[Reactions]
  L-Tyrosine <=> 3-(4-Hydroxyphenyl)pyruvate. L-Tyrosine + 2-Oxoglutarate <=> 3-(4-Hydroxyphenyl)pyruvate + L-Glutamate (R00734, EC 2.6.1.1, 2.6.1.9). Catalysed by aspartate aminotransferase: aspC_2 (psyc5s11_47190); histidinol-phosphate aminotransferase: hisC_1 (psyc5s11_21460), hisC_2 (psyc5s11_37100); aspartate aminotransferase: psyc5s11_51410.
  Tyramine => 4-Hydroxyphenylacetaldehyde. Tyramine + H2O + Oxygen <=> 4-Hydroxyphenylacetaldehyde + Ammonia + Hydrogen peroxide (R02382, EC 1.4.3.-). Catalysed by tyramine oxidase subunit B: psyc5s11_27110.
  Dopamine => 3,4-Dihydroxyphenylacetaldehyde. Dopamine + H2O + Oxygen <=> 3,4-Dihydroxyphenylacetaldehyde + Ammonia + Hydrogen peroxide (R04300, EC 1.4.3.-). Catalysed by tyramine oxidase subunit B: psyc5s11_27110.
  3,4-Dihydroxyphenylethyleneglycol <=> 3,4-Dihydroxymandelaldehyde. 3,4-Dihydroxyphenylethyleneglycol + NAD+ <=> 3,4-Dihydroxymandelaldehyde + NADH + H+ (R04880, EC 1.1.1.1). Catalysed by acetaldehyde dehydrogenase / alcohol dehydrogenase: adhE (psyc5s11_17940).

The pathway described above: Tyrosine metabolism - Clostridium gelidum
KEGG pathway cgel00350
Class: Metabolism > Amino acid metabolism
